# Amino acid metabolism > degradation > threonine > threonine aldolase

Organism: Lolium perenne
Source: MapMan bin assignment (PLAZA 5.0)

Genes assigned to this bin (1):
- V3.Lp_chr7_0.1G356

Identifier: 4.2.5.1
Parent bin: Amino acid metabolism > degradation > threonine
